Pathway: Aminobenzoate degradation - Thauera chlorobenzoica
KEGG pathway tcl00627
Organism: Thauera chlorobenzoica (Prokaryotes > Bacteria > Betaproteobacteria > Thauera)
Derived from the reference map by orthology, which does not show that the pathway is active here.
Class: Metabolism > Xenobiotics biodegradation and metabolism

Reactions
  Anthraniloyl-CoA => 2-Amino-5-oxocyclohex-1-enecarbonyl-CoA. Anthraniloyl-CoA + Oxygen + 2 NADH + 2 H+ <=> 2-Amino-5-oxocyclohex-1-enecarbonyl-CoA + H2O + 2 NAD+ (R03998, EC 1.14.13.40). Catalysed by anthraniloyl-CoA monooxygenase: Tchl_1894.
  Anthraniloyl-CoA => 2-Amino-5-oxocyclohex-1-enecarbonyl-CoA. Anthraniloyl-CoA + Oxygen + 2 NADPH + 2 H+ <=> 2-Amino-5-oxocyclohex-1-enecarbonyl-CoA + H2O + 2 NADP+ (R03999, EC 1.14.13.40). Catalysed by anthraniloyl-CoA monooxygenase: Tchl_1894.
  4-Hydroxybenzoate => 4-Hydroxybenzoyl-CoA. ATP + 4-Hydroxybenzoate + CoA <=> AMP + Diphosphate + 4-Hydroxybenzoyl-CoA (R01300, EC 6.2.1.27). Catalysed by 3-hydroxybenzoate/4-hydroxybenzoate---CoA ligase: Tchl_2972.
  4-Hydroxybenzoyl-CoA => Benzoyl-CoA. 4-Hydroxybenzoyl-CoA + Reduced ferredoxin <=> Benzoyl-CoA + Oxidized ferredoxin + H2O (R05316, EC 1.1.7.1). Catalysed by 4-hydroxybenzoyl-CoA reductase subunit gamma: Tchl_2359; 4-hydroxybenzoyl-CoA reductase subunit alpha: Tchl_2358; 4-hydroxybenzoyl-CoA reductase subunit beta: Tchl_2357.
  Benzoate => Benzoyl-CoA. ATP + Benzoate + CoA <=> AMP + Diphosphate + Benzoyl-CoA (R01422, EC 6.2.1.25). Catalysed by benzoate-CoA ligase: Tchl_1101, Tchl_1107.
  Vanillate => 3,4-Dihydroxybenzoate. Vanillate + Oxygen + NADH + H+ <=> 3,4-Dihydroxybenzoate + NAD+ + H2O + Formaldehyde (R05274, EC 1.14.13.82). Catalysed by vanillate monooxygenase: Tchl_3188; vanillate monooxygenase ferredoxin subunit: Tchl_3189.
  3,4-Dihydroxybenzoate => 4-Carboxy-2-hydroxymuconate semialdehyde. 3,4-Dihydroxybenzoate + Oxygen <=> 4-Carboxy-2-hydroxymuconate semialdehyde (R01632, EC 1.13.11.8). Catalysed by protocatechuate 4,5-dioxygenase, alpha chain: Tchl_1061; protocatechuate 4,5-dioxygenase, beta chain: Tchl_1062.
  4-Hydroxybenzaldehyde => 4-Hydroxybenzoate. 4-Hydroxybenzaldehyde + NAD+ + H2O <=> 4-Hydroxybenzoate + NADH + H+ (R01293, EC 1.2.1.28). Catalysed by benzaldehyde dehydrogenase (NAD): Tchl_1563, Tchl_1595.
  (S)-4-Hydroxymandelate => 4-Hydroxyphenylglyoxylate. (S)-4-Hydroxymandelate + Acceptor <=> 4-Hydroxyphenylglyoxylate + Reduced acceptor (R04160, EC 1.1.99.31). Catalysed by (S)-mandelate dehydrogenase: Tchl_1486, Tchl_0094.
  4-Hydroxyphenylglyoxylate => 4-Hydroxybenzaldehyde. 4-Hydroxyphenylglyoxylate <=> 4-Hydroxybenzaldehyde + CO2 (R02672, EC 4.1.1.7). Catalysed by benzoylformate decarboxylase: Tchl_3118.
  (S)-Mandelate => alpha-Oxo-benzeneacetic acid. (S)-Mandelate + FMN <=> alpha-Oxo-benzeneacetic acid + Reduced FMN (R07664, EC 1.1.99.31). Catalysed by (S)-mandelate dehydrogenase: Tchl_1486, Tchl_0094.
  alpha-Oxo-benzeneacetic acid => Benzaldehyde. alpha-Oxo-benzeneacetic acid <=> Benzaldehyde + CO2 (R01764, EC 4.1.1.7). Catalysed by benzoylformate decarboxylase: Tchl_3118.
  Benzaldehyde => Benzoate. Benzaldehyde + NAD+ + H2O <=> Benzoate + NADH + H+ (R01419, EC 1.2.1.28). Catalysed by benzaldehyde dehydrogenase (NAD): Tchl_1563, Tchl_1595.
  Phenol => 4-Hydroxybenzoate. 4-Hydroxybenzoate <=> Phenol + CO2 (R01238, EC 4.1.1.61). Catalysed by flavin prenyltransferase: Tchl_1913, Tchl_3089, Tchl_3081.
  Crotonoyl-CoA => (S)-3-Hydroxybutanoyl-CoA. (S)-3-Hydroxybutanoyl-CoA <=> Crotonoyl-CoA + H2O (R03026, EC 4.2.1.17). Catalysed by enoyl-CoA hydratase: Tchl_0609, Tchl_2973.
  3-O-Methylgallate => 2-Pyrone-4,6-dicarboxylate. 3-O-Methylgallate + Oxygen <=> 2-Pyrone-4,6-dicarboxylate + Methanol (R04280, EC 1.13.11.8). Catalysed by protocatechuate 4,5-dioxygenase, alpha chain: Tchl_1061; protocatechuate 4,5-dioxygenase, beta chain: Tchl_1062.
  2-Pyrone-4,6-dicarboxylate => (1E)-4-Oxobut-1-ene-1,2,4-tricarboxylate. 2-Pyrone-4,6-dicarboxylate + H2O <=> (1E)-4-Oxobut-1-ene-1,2,4-tricarboxylate (R04277, EC 3.1.1.57). Catalysed by 2-pyrone-4,6-dicarboxylate lactonase: Tchl_1060.
  Gallate => 1,2,3-Trihydroxybenzene. Gallate <=> 1,2,3-Trihydroxybenzene + CO2 (R03247, EC 4.1.1.59). Catalysed by gallate decarboxylase subunit C: Tchl_3088, Tchl_3080.
  Gallate => (1E)-4-Oxobut-1-ene-1,2,4-tricarboxylate. Gallate + Oxygen <=> (1E)-4-Oxobut-1-ene-1,2,4-tricarboxylate (R09565, EC 1.13.11.8). Catalysed by protocatechuate 4,5-dioxygenase, alpha chain: Tchl_1061; protocatechuate 4,5-dioxygenase, beta chain: Tchl_1062.
  3-O-Methylgallate => 4-Carboxy-2-hydroxy-6-methoxy-6-oxohexa-2,4-dienoate. 3-O-Methylgallate + Oxygen <=> 4-Carboxy-2-hydroxy-6-methoxy-6-oxohexa-2,4-dienoate (R09272, EC 1.13.11.8). Catalysed by protocatechuate 4,5-dioxygenase, alpha chain: Tchl_1061; protocatechuate 4,5-dioxygenase, beta chain: Tchl_1062.
  2-Hydroxy-2-hydropyrone-4,6-dicarboxylate + NAD+ <=> 2-Pyrone-4,6-dicarboxylate + NADH + H+ (R04278, EC 1.1.1.312). Catalysed by 2-hydroxy-4-carboxymuconate semialdehyde hemiacetal dehydrogenase: Tchl_1063.
  2-Hydroxy-2-hydropyrone-4,6-dicarboxylate + NADP+ <=> 2-Pyrone-4,6-dicarboxylate + NADPH + H+ (R04279, EC 1.1.1.312). Catalysed by 2-hydroxy-4-carboxymuconate semialdehyde hemiacetal dehydrogenase: Tchl_1063.
